Lysine biosynthesis - Peredibacter sp. HCB2-198
KEGG pathway perd00300
Organism: Peredibacter sp. HCB2-198
The steps and any description are KEGG's general ones. This genome's genes are matched to them by orthology.
Only part of this genome's gene assignments is listed here.
Class: Metabolism > Amino acid metabolism

Reactions:
* LL-2,6-Diaminoheptanedioate <=> meso-2,6-Diaminoheptanedioate (R02735, EC 5.1.1.7). Catalysed by diaminopimelate epimerase: dapF (ACJVC5_04030).
